EMBL GEMs Actinopolymorpha singaporensis DSM 22024: Central Metabolism
Organism: Actinopolymorpha singaporensis DSM 22024
6 reactions and 13 genes.
The model file names no subsystems; reactions are grouped by the subsystem or pathway that their identifiers have in BiGG, VMH, KEGG or MetaCyc, so a group may be only a fragment of its pathway.

reaction | equation | compartment | EC | gene rule | PMID
FRD2rpp: Fumarate reductase / succinate dehydrogenase (irreversible) (periplasmic, membrane potential dissipating) | Menaquinone 8 [cytosol] + Succinate [cytosol] + 2 H+ [periplasm] => Fumarate [cytosol] + 2 H+ [cytosol] + Menaquinol 8 [cytosol] | several | - | WP_092655662.1 and WP_092655663.1 and WP_092655664.1 | -
GHBDHy: Gamma-hydroxybutyrate dehydrogenase (NADPH) | H+ + Nicotinamide adenine dinucleotide phosphate - reduced + Succinic semialdehyde <=> Gamma-hydroxybutyrate + Nicotinamide adenine dinucleotide phosphate | cytosol | 1.1.1.-, 1.1.1. | WP_092650183.1 | -
IBTMr: Isobutyryl-CoA mutase | Butanoyl-CoA <=> Isobutyryl-CoA | cytosol | 5.4.99.13 | WP_092653947.1 and WP_092653999.1 | -
INS2D: Inositol 2-dehydrogenase | Myo-Inositol + Nicotinamide adenine dinucleotide => H+ + Nicotinamide adenine dinucleotide - reduced + 2-Inosose | cytosol | 1.1.1.18 | WP_092650250.1 or WP_092654968.1 or WP_092655891.1 or WP_092658174.1 | -
PPDK: Pyruvate,phosphate dikinase. | ATP + Phosphate + Pyruvate => AMP + H+ + Phosphoenolpyruvate + Diphosphate | cytosol | 2.7.9.1 | WP_092654797.1 | -
RBPC: Ribulose-bisphosphate carboxylase | CO2 + H2O + D-Ribulose 1,5-bisphosphate => 2 3-Phospho-D-glycerate + 2 H+ | cytosol | 4.1.1.39 | WP_092650549.1 and WP_092650551.1 | -